Organism: Massilia forsythiae. Proteins placed by automatic annotation (unreviewed entries).

Sub-pathway: dUMP from dCTP (dUTP route)
Step 1 of 2: dCTP deaminase (EC 3.5.4.13). Genes: dcd (HH212_23175, A0A7Z2ZUH4)
  dCTP + H2O + H(+) = dUTP + NH4(+) [RHEA:22680]
Step 2 of 2: dUTP diphosphatase (EC 3.6.1.23). Genes: dut (HH212_13240, A0A7Z2VXE7)
  dUTP + H2O = dUMP + diphosphate + H(+) [RHEA:10248]

Pathway: dUMP biosynthesis (pyrimidine metabolism) in Massilia forsythiae.
